# Sphingolipid metabolism - Lentisphaera profundi
KEGG pathway lpro00600
Organism: Lentisphaera profundi (Prokaryotes > Bacteria > Lentisphaerota > Lentisphaera)
Genes are placed on KEGG's reference pathway by orthology. The organism may not use every step.
Only part of this genome's gene assignments is listed here.
Class: Metabolism > Lipid metabolism

Reactions
  Sulfatide => Galactosylceramide. Sulfatide + H2O <=> Galactosylceramide + Sulfate (R04856, EC 3.1.6.1). Catalysed by arylsulfatase: PQO03_05570.
  Lactosylceramide => Glucosylceramide. Lactosylceramide + H2O <=> Glucosylceramide + D-Galactose (R03355, EC 3.2.1.23). Catalysed by beta-galactosidase: PQO03_10035, PQO03_17325.
  Gangliotriaosylceramide-II3 sulfate => Lactosylceramide sulfate. Gangliotriaosylceramide-II3 sulfate + H2O <=> Lactosylceramide sulfate + N-Acetyl-D-galactosamine (R12963, EC 3.2.1.52). Catalysed by hexosaminidase: PQO03_08510, PQO03_08520, PQO03_13790, PQO03_16860.
  Globoside => alpha-D-Galactosyl-(1->4)-beta-D-galactosyl-(1->4)-beta-D-glucosyl-(1<->1)-ceramide. alpha-D-Galactosyl-(1->4)-beta-D-galactosyl-(1->4)-beta-D-glucosyl-(1<->1)-ceramide + N-Acetyl-D-galactosamine <=> Globoside + H2O (R04184, EC 3.2.1.52). Catalysed by hexosaminidase: PQO03_08510, PQO03_08520, PQO03_13790, PQO03_16860.
  N-Acetyl-D-galactosaminyl-(N-acetylneuraminyl)-D-galactosyl-D-glucosylceramide => GM3. N-Acetyl-D-galactosaminyl-(N-acetylneuraminyl)-D-galactosyl-D-glucosylceramide + H2O <=> GM3 + N-Acetyl-D-galactosamine (R04586, EC 3.2.1.52). Catalysed by hexosaminidase: PQO03_08510, PQO03_08520, PQO03_13790, PQO03_16860.
  GA2 => Lactosylceramide. GA2 + H2O <=> Lactosylceramide + N-Acetyl-D-galactosamine (R03492, EC 3.2.1.52). Catalysed by hexosaminidase: PQO03_08510, PQO03_08520, PQO03_13790, PQO03_16860.
